Redox homeostasis > ascorbate-based redox regulation > ascorbate metabolism > L-galactose biosynthesis pathway > L-galactono-1,4-lactone dehydrogenase (GLDH)
Allium sativum, MapMan bin assignment (PLAZA 5.0)

Identifier: 10.5.6.1.8
Parent bin: Redox homeostasis > ascorbate-based redox regulation > ascorbate metabolism > L-galactose biosynthesis pathway

Genes assigned to this bin (2):
- Asa5G05839
- Asa0G03761
